Sphingolipid metabolism - Thermus brockianus
KEGG pathway tbc00600
Organism: Thermus brockianus (Prokaryotes > Bacteria > Deinococcota > Thermus)
Derived from the reference map by orthology, which does not show that the pathway is active here.
Class: Metabolism > Lipid metabolism

Reactions
  Digalactosylceramide => Galactosylceramide. Digalactosylceramide + H2O <=> Galactosylceramide + D-Galactose (R04019, EC 3.2.1.22). Catalysed by alpha-galactosidase: A0O31_01574.
  alpha-D-Galactosyl-(1->4)-beta-D-galactosyl-(1->4)-beta-D-glucosyl-(1<->1)-ceramide => Lactosylceramide. alpha-D-Galactosyl-(1->4)-beta-D-galactosyl-(1->4)-beta-D-glucosyl-(1<->1)-ceramide + H2O <=> D-Galactose + Lactosylceramide (R03618, EC 3.2.1.22). Catalysed by alpha-galactosidase: A0O31_01574.
